EMBL GEMs Streptococcus ovis DSM 16829: Glycolysis / Gluconeogenesis
Organism: Streptococcus ovis DSM 16829
20 reactions and 26 genes.
The model file names no subsystems; reactions are grouped by the subsystem or pathway that their identifiers have in BiGG, VMH, KEGG or MetaCyc, so a group may be only a fragment of its pathway.

- Ethanol + NADP+ <-> Acetaldehyde + H+ + NADPH in the cytosol. Alcohol dehydrogenase (ethanol, NADP) (EC 1.1.1.1, 1.1.1.184, 1.1.1.2), encoded by WP_018378726.1.
- D-Glycerate 2-phosphate <-> H2O + Phosphoenolpyruvate in the cytosol. Enolase (EC 4.2.1.11), encoded by WP_018378290.1.
- ADP + H+ + Phosphoenolpyruvate -> ATP + Pyruvate in the cytosol. Pyruvate kinase (EC 2.7.1.40), encoded by WP_018378014.1.
- L-Lactate + NAD+ <-> H+ + NADH + Pyruvate in the cytosol. L-lactate dehydrogenase (EC 1.1.1.27), encoded by WP_018378760.1.
- Beta D glucose 6 phosphate <-> D-Fructose 6-phosphate in the cytosol. Glucose 6 phosphate isomerase (EC 5.3.1.9), no gene assigned.
- D-Fructose 6-phosphate <-> Dihydroxyacetone + Glyceraldehyde 3-phosphate in the cytosol. Fructose 6-phosphate aldolase (EC 4.1.2), encoded by WP_018378885.1.
- D-Fructose 1,6-bisphosphate <-> Dihydroxyacetone phosphate + Glyceraldehyde 3-phosphate in the cytosol. Fructose-bisphosphate aldolase (EC 4.1.2.13), encoded by WP_018377411.1 or WP_018378545.1.
- Dihydroxyacetone phosphate <-> Glyceraldehyde 3-phosphate in the cytosol. Triose-phosphate isomerase (EC 5.3.1.1), encoded by WP_018377191.1.
- Glyceraldehyde 3-phosphate + NAD+ + Phosphate <-> 3-Phospho-D-glyceroyl phosphate + H+ + NADH in the cytosol. Glyceraldehyde-3-phosphate dehydrogenase (EC 1.2.1.59), encoded by WP_018379170.1.
- 3-Phospho-D-glycerate + ATP <-> 3-Phospho-D-glyceroyl phosphate + ADP in the cytosol. Phosphoglycerate kinase (EC 2.7.2.3), encoded by WP_018379176.1.
- ATP + D-Fructose 6-phosphate -> ADP + D-Fructose 1,6-bisphosphate + H+ in the cytosol. Phosphofructokinase (EC 2.7.1.11), encoded by WP_018378013.1.
- D-Glucose 6-phosphate <-> D-Fructose 6-phosphate in the cytosol. Glucose-6-phosphate isomerase (EC 5.3.1.9), encoded by WP_018377510.1.
- D-Glycerate 2-phosphate <-> 3-Phospho-D-glycerate in the cytosol. Phosphoglycerate mutase (EC 5.4.2.12), encoded by WP_018377116.1 or WP_018377434.1 or WP_018377703.1 or WP_018379018.1.
- D-Glucose 6-phosphate + H2O -> D-Glucose + Phosphate in the cytosol. Glucose-6-phosphate phosphatase (EC 3.1.3.9), encoded by WP_018377461.1.
- ATP + D-Glucose -> ADP + D-Glucose 6-phosphate + H+ in the cytosol. Hexokinase (D-glucose:ATP) (EC 2.7.1.2), encoded by WP_018377403.1 or WP_018378160.1.
- Glycogen -> Branching glycogen in the cytosol. 1,4-alpha-glucan branching enzyme (glycogen -> bglycogen) (EC 2.4.1.18), encoded by WP_018378084.1.
- Branching glycogen + Phosphate -> D-Glucose 1-phosphate in the cytosol. Glycogen phosphorylase (EC 2.4.1.1), encoded by WP_018377565.1 or WP_018378219.1.
- ATP + D-Glucose 1-phosphate + H+ -> ADPglucose + Diphosphate in the cytosol. Glucose-1-phosphate adenylyltransferase (EC 2.7.7.27), encoded by WP_018378086.1 or WP_018378087.1 or WP_026217294.1.
- ADPglucose -> ADP + Glycogen + H+ in the cytosol. Glycogen synthase (ADPGlc) (EC 2.4.1.21), encoded by WP_018378085.1.
- Glycogen + Phosphate -> D-Glucose 1-phosphate in the cytosol. Glycogen phosphorylase, encoded by WP_018377565.1 or WP_018378084.1 or WP_018378219.1.